Organism: Fulvimonas soli. Proteins placed by automatic annotation (unreviewed entries).

Sub-pathway: L-ornithine and urea from L-arginine
Step 1 of 1: arginase (EC 3.5.3.1). Genes: C7456_10896 (A0A316HXF0)
  L-arginine + H2O = urea + L-ornithine [RHEA:20569]

Pathway: urea cycle (nitrogen metabolism) in Fulvimonas soli.
